Organism: Vanilla planifolia
Source: MapMan bin assignment (PLAZA 5.0)

Genes assigned to this bin (1):
- HPP92_016110

MapMan bin: Protein biosynthesis > ribosome biogenesis > small ribosomal subunit (SSU) > SSU processome > pre-40S ribosomal subunit nuclear export > export factor (Ltv1)
Identifier: 17.1.3.2.2.1
Parent bin: Protein biosynthesis > ribosome biogenesis > small ribosomal subunit (SSU) > SSU processome > pre-40S ribosomal subunit nuclear export
